Protoheme biosynthesis in Olpidium bornovanus

Class: Porphyrin-containing compound metabolism. Proteins placed by automatic annotation (unreviewed entries).

Sub-pathway: protoheme from protoporphyrin-IX
Step 1 of 1: protoporphyrin ferrochelatase (EC 4.98.1.1). Genes: BJ554DRAFT_4096 (A0A8H8A0B9)
  heme b + 2 H(+) = protoporphyrin IX + Fe(2+) [RHEA:22584]
